Protoporphyrin-IX biosynthesis in Lutimaribacter saemankumensis

Class: Porphyrin-containing compound metabolism. Proteins placed by automatic annotation (unreviewed entries).

Sub-pathway: 5-aminolevulinate from glycine
Step 1 of 1: 5-aminolevulinate synthase (EC 2.3.1.37). Genes: SAMN05421850_101426 (A0A1G8HAJ7), SAMN05421850_11212 (A0A1G8SJ13)
  succinyl-CoA + glycine + H(+) = 5-aminolevulinate + CO2 + CoA [RHEA:12921]

Sub-pathway: coproporphyrinogen-III from 5-aminolevulinate
Step 1 of 4: porphobilinogen synthase (EC 4.2.1.24). Genes: SAMN05421850_101128 (A0A1G8GKK7)
  2 5-aminolevulinate = porphobilinogen + 2 H2O + H(+) [RHEA:24064]
Step 2 of 4: hydroxymethylbilane synthase (EC 2.5.1.61). Genes: hemC (SAMN05421850_107241, A0A1G8QGQ1)
  4 porphobilinogen + H2O = hydroxymethylbilane + 4 NH4(+) [RHEA:13185]
Step 4 of 4: uroporphyrinogen decarboxylase (EC 4.1.1.37). Genes: hemE (SAMN05421850_107240, A0A1G8QEV0)
  uroporphyrinogen III + 4 H(+) = coproporphyrinogen III + 4 CO2 [RHEA:19865]

Sub-pathway: protoporphyrinogen-IX from coproporphyrinogen-III (AdoMet route)
Step 1 of 1: coproporphyrinogen dehydrogenase (EC 1.3.98.3). Genes: SAMN05421850_10547 (A0A1G8N3E3)
  coproporphyrinogen III + 2 S-adenosyl-L-methionine = protoporphyrinogen IX + 2 5'-deoxyadenosine + 2 L-methionine + 2 CO2 [RHEA:15425]

Sub-pathway: protoporphyrin-IX from protoporphyrinogen-IX
Step 1 of 1. Genes: SAMN05421850_105206 (A0A1G8NHB6)
  protoporphyrinogen IX + 3 A = protoporphyrin IX + 3 AH2 [RHEA:62000]
